Pyrimidine synthesis in Brevundimonas subvibrioides ATCC 15264
Subsystem of AGORA2 Brevundimonas subvibrioides ATCC 15264, a genome-scale metabolic model of Brevundimonas subvibrioides ATCC 15264, version 2.01. It holds 12 reactions and 18 genes.

1. Carbamoyl-Phosphate Synthase (Glutamine-Hydrolysing) (CBPS), EC 6.3.5.5
   2 ATP + L-glutamine + H2O + Bicarbonate → 2 ADP + Carbamoyl phosphate + L-glutamate + 2 H+ + phosphate  (cytosol)
   Genes: BRESU_RS04970 and BRESU_RS05005

2. aspartate carbamoyltransferase (ASPCT), EC 2.1.3.2
   L-aspartate + Carbamoyl phosphate → N-Carbamoyl-L-aspartate + H+ + phosphate  (cytosol)
   Genes: BRESU_RS09090

3. Dihydroorotase (DHORTS), EC 3.5.2.3
   (S)-dihydroorotate + H2O ⇌ N-Carbamoyl-L-aspartate + H+  (cytosol)
   Genes: BRESU_RS09085 or BRESU_RS15130

4. CTP Synthase (Glutamine) (CTPS2), EC 6.3.4.2
   ATP + L-glutamine + H2O + UTP → ADP + CTP + L-glutamate + 2 H+ + phosphate  (cytosol)
   Genes: BRESU_RS10595

5. dihydoorotic acid dehydrogenase (quinone8) (DHORD2), EC 1.3.5.2
   (S)-dihydroorotate + Ubiquinone-8 → Orotate + Ubiquinol-8  (cytosol)
   Genes: BRESU_RS04060

6. Orotidine-5-phosphate pyrophosphate phosphoribosyltransferase (OROTPT), EC 2.4.2.10
   Orotate + 5-Phospho-alpha-D-ribose 1-diphosphate → Orotidine 5-phosphate + Diphosphate  (cytosol)
   Genes: BRESU_RS09750

7. Orotidine-5-Phosphate Decarboxylase (OMPDC), EC 4.1.1.23
   H+ + Orotidine 5-phosphate → CO2 + UMP  (cytosol)
   Genes: BRESU_RS02545

8. dihydroorotic acid (menaquinone-8) (DHORD5), EC 1.3.5.2
   (S)-dihydroorotate + Menaquinone 8 → Menaquinol 8 + Orotate  (cytosol)
   Genes: BRESU_RS04060

9. Uridine Kinase (ATP:Uridine) (URIK1), EC 2.7.1.213, 2.7.1.48
   ATP + Uridine → ADP + H+ + UMP  (cytosol)
   Genes: BRESU_RS11575

10. uridine kinase (GTP:Uridine) (URIK2), EC 2.7.1.48
   GTP + Uridine → GDP + H+ + UMP  (cytosol)
   Genes: BRESU_RS11575

11. uridine kinase (ITP:Uridine) (URIK3), EC 2.7.1.48
   ITP(3-) + Uridine → H+ + IDP(3-) + UMP  (cytosol)
   Genes: BRESU_RS11575

12. yUMP synthetase (YUMPS), EC 4.2.1.70
   alpha-D-Ribose 5-phosphate + uracil ⇌ H2O + Pseudouridine 5-phosphate  (cytosol)
   Genes: ((BRESU_RS16045 or BRESU_RS07250) and BRESU_RS01085) or (unknown gene and BRESU_RS06325 and unknown gene and BRESU_RS16095 and BRESU_RS11850 and (BRESU_RS07660 or BRESU_RS07630))

Genes: BRESU_RS09090, BRESU_RS04970, BRESU_RS05005, BRESU_RS10595, BRESU_RS04060, BRESU_RS09085, BRESU_RS15130, BRESU_RS02545, BRESU_RS09750, BRESU_RS11575, BRESU_RS16045, BRESU_RS07250, BRESU_RS01085, BRESU_RS06325, BRESU_RS16095, BRESU_RS11850, BRESU_RS07660, BRESU_RS07630